Glycogen biosynthesis in Coleophoma crateriformis

Class: Glycan biosynthesis. Proteins placed by automatic annotation (unreviewed entries).

Member: glycogen(starch) synthase (EC 2.4.1.11). Genes: BP5796_04512 (A0A3D8SA73)
  [(1->4)-alpha-D-glucosyl](n) + UDP-alpha-D-glucose = [(1->4)-alpha-D-glucosyl](n+1) + UDP + H(+) [RHEA:18549]
Other members. Genes: BP5796_09749 (A0A3D8QZ99), BP5796_01116 (A0A3D8T9W8)
